Path2Models BMID000000140447: Lysine biosynthesis
Organism: Photorhabdus asymbiotica subsp. asymbiotica (strain ATCC 43949 / 3105-77)
16 reactions and 30 genes.
The model assigns no subsystems; reactions are grouped by the KEGG pathway of their KEGG reaction, so a group may be only a fragment of its pathway. Arrows are two-way because the pipeline did not curate directions.

1. ATP:L-aspartate 4-phosphotransferase (MNXR861_i), EC 2.7.2.4
   ATP + L-aspartate(1-) <-> 4-phosphonato-L-aspartic acid(2-) + ADP  (intracellular)
   Genes: PAU_00533 or PAU_03933 or PAU_04243 or MetaCyc_GJQ0_550_MONOMER or MetaCyc_GJQ0_4059_MONOMER

2. L-Aspartate-4-semialdehyde:NADP+ oxidoreductase (phosphorylating) (MNXR832_i), EC 1.2.1.11
   H(+) + 4-phosphonato-L-aspartic acid(2-) + NADPH <-> L-aspartate 4-semialdehyde + NADP(+) + phosphate  (intracellular)
   Genes: PAU_00005 or MetaCyc_GJQ0_5_MONOMER or MetaCyc_GJQ0_1513_MONOMER

3. L-Homoserine:NAD+ oxidoreductase (MNXR3044_i), EC 1.1.1.3
   H(+) + NADH(2-) + L-aspartate 4-semialdehyde <-> L-homoserine zwitterion + NAD(+)  (intracellular)
   Genes: PAU_00533 or PAU_04243

4. L-homoserine:NADP+ oxidoreductase (MNXR3045_i), EC 1.1.1.3
   H(+) + L-aspartate 4-semialdehyde + NADPH <-> L-homoserine zwitterion + NADP(+)  (intracellular)
   Genes: PAU_00533 or PAU_04243 or MetaCyc_GJQ0_4399_MONOMER

5. 2,3,4,5-Tetrahydrodipicolinate:NADP+ oxidoreductase (MNXR1556_i), EC 1.3.1.26
   H(+) + NADPH + (S)-2,3-dihydrodipicolinate <-> (S)-2,3,4,5-tetrahydrodipicolinate(2-) + NADP(+)  (intracellular)
   Genes: PAU_00560 or MetaCyc_GJQ0_577_MONOMER

6. 2,3,4,5-Tetrahydrodipicolinate:NAD+ oxidoreductase (MNXR15595_i), EC 1.3.1.26
   H(+) + NADH(2-) + (S)-2,3-dihydrodipicolinate <-> (S)-2,3,4,5-tetrahydrodipicolinate(2-) + NAD(+)  (intracellular)
   Genes: PAU_00560

7. Succinyl-CoA:2,3,4,5-tetrahydropyridine-2,6-dicarboxylate N-succinyltransferase (MNXR5036_i), EC 2.3.1.117
   H2O + (S)-2,3,4,5-tetrahydrodipicolinate(2-) + succinyl-CoA(5-) <-> CoA + L-2-succinylamino-6-oxoheptanedioate(3-)  (intracellular)
   Genes: PAU_00641

8. N-Succinyl-L-2,6-diaminoheptanedioate:2-oxoglutarate amino-transferase (MNXR32377_i), EC 2.6.1.17
   L-2-succinylamino-6-oxoheptanedioate(3-) + L-glutamate <-> N-(3-carboxylatopropionyl)-LL-2,6-diaminopimelate(2-) + 2-oxoglutarate  (intracellular)
   Genes: PAU_00305 or MetaCyc_GJQ0_315_MONOMER

9. N-Succinyl-LL-2,6-diaminoheptanedioate amidohydrolase (MNXR4792_i), EC 3.5.1.18
   succinate(2-) + (2S,6S)-2,6-diaminopimelic acid dizwitterion <-> N-(3-carboxylatopropionyl)-LL-2,6-diaminopimelate(2-) + H2O  (intracellular)
   Genes: PAU_01817 or MetaCyc_GJQ0_1885_MONOMER

10. R04336 (MNXR15641_i), EC 3.5.99.-
   H(+) + H2O + (S)-2,3,4,5-tetrahydrodipicolinate(2-) <-> (S)-2-amino-6-oxopimelate  (intracellular)

11. L-aspartate-4-semialdehyde hydro-lyase [adding pyruvate and cyclizing; (2S,4S)-4-hydroxy-2,3,4,5-tetrahydrodipicolinate-forming] (MNXR61396_i), EC 4.3.3.-, 4.3.3.7
   pyruvate + L-aspartate 4-semialdehyde <-> H(+) + H2O + (4S)-4-hydroxy-2,3,4,5-tetrahydro-(2S)-dipicolinate  (intracellular)
   Genes: PAU_01796 or PAU_02152 or MetaCyc_GJQ0_2225_MONOMER or MetaCyc_GJQ0_1864_MONOMER

12. UDP-N-acetylmuramoyl-L-alanyl-D-glutamyl-meso-2,6-diaminoheptanedioate:D-alanyl-D-alanine ligase(ADP-forming) (MNXR5251_i), EC 6.3.2.10, 6.3.2.15
   H(+) + UDP-N-acetylmuramoyl-L-alanyl-D-glutamyl-6-carboxy-L-lysyl-D-alanyl-D-alanine + ADP + phosphate <-> UDP-N-acetylmuramoyl-L-alanyl-D-gamma-glutamyl-meso-2,6-diaminoheptanedioate(4-) + ATP + D-alanyl-D-alanine  (intracellular)
   Genes: PAU_01109 or MetaCyc_GJQ0_1154_MONOMER

13. UDP-N-acetylmuramoyl-L-alanyl-D-glutamate:(L)-meso-2,6-diaminoheptanedioate gamma-ligase (ADP-forming) (MNXR5186_i), EC 6.3.2.13
   H(+) + UDP-N-acetylmuramoyl-L-alanyl-D-gamma-glutamyl-meso-2,6-diaminoheptanedioate(4-) + ADP + phosphate <-> ATP + meso-2,6-diaminopimelic acid dizwitterion + UDP-N-acetylmuramoyl-L-alanyl-D-glutamate(4-)  (intracellular)
   Genes: PAU_01108 or MetaCyc_GJQ0_1153_MONOMER

14. LL-2,6-Diaminoheptanedioate 2-epimerase (MNXR1432_i), EC 5.1.1.7
   (2S,6S)-2,6-diaminopimelic acid dizwitterion <-> meso-2,6-diaminopimelic acid dizwitterion  (intracellular)
   Genes: PAU_04121 or MetaCyc_GJQ0_4256_MONOMER

15. meso-2,6-diaminoheptanedioate carboxy-lyase (L-lysine-forming) (MNXR1430_i), EC 4.1.1.20
   H(+) + meso-2,6-diaminopimelic acid dizwitterion <-> CO(2) + L-lysinium(1+)  (intracellular)
   Genes: PAU_00630 or PAU_03269 or MetaCyc_GJQ0_3385_MONOMER

16. 2-Hydroxybutane-1,2,4-tricarboxylate hydro-lyase (MNXR3441_i), EC 4.2.1.114, 4.2.1.36, 4.2.1.79
   H2O + but-1-ene-1,2,4-tricarboxylate <-> (2R)-homocitrate  (intracellular)
   Genes: PAU_02077